# RNA biosynthesis > RNA polymerase II-dependent transcription > transcription elongation > ELONGATOR transcription elongation complex

Organism: Schrenkiella parvula
Source: MapMan bin assignment (PLAZA 5.0)

RNA biosynthesis > RNA polymerase II-dependent transcription > transcription elongation > ELONGATOR transcription elongation complex > component ELP1 (1):
Sp6g30340

RNA biosynthesis > RNA polymerase II-dependent transcription > transcription elongation > ELONGATOR transcription elongation complex > component ELP2 (1):
Sp1g36410

RNA biosynthesis > RNA polymerase II-dependent transcription > transcription elongation > ELONGATOR transcription elongation complex > component ELP3 (1):
Sp6g12400

RNA biosynthesis > RNA polymerase II-dependent transcription > transcription elongation > ELONGATOR transcription elongation complex > component ELP4 (1):
- Sp3g09500

RNA biosynthesis > RNA polymerase II-dependent transcription > transcription elongation > ELONGATOR transcription elongation complex > component ELP5 (2):
SpUn0030_0010, Sp3g31820

RNA biosynthesis > RNA polymerase II-dependent transcription > transcription elongation > ELONGATOR transcription elongation complex > component ELP6 (1):
- Sp6g07430

RNA biosynthesis > RNA polymerase II-dependent transcription > transcription elongation > ELONGATOR transcription elongation complex > associated regulatory component DRL1 (1):
Sp1g12090

Identifier: 15.3.5.2
Parent bin: RNA biosynthesis > RNA polymerase II-dependent transcription > transcription elongation
Child terms with annotated genes: RNA biosynthesis > RNA polymerase II-dependent transcription > transcription elongation > ELONGATOR transcription elongation complex > component ELP1 (1); RNA biosynthesis > RNA polymerase II-dependent transcription > transcription elongation > ELONGATOR transcription elongation complex > component ELP2 (1); RNA biosynthesis > RNA polymerase II-dependent transcription > transcription elongation > ELONGATOR transcription elongation complex > component ELP3 (1); RNA biosynthesis > RNA polymerase II-dependent transcription > transcription elongation > ELONGATOR transcription elongation complex > component ELP4 (1); RNA biosynthesis > RNA polymerase II-dependent transcription > transcription elongation > ELONGATOR transcription elongation complex > component ELP5 (2); RNA biosynthesis > RNA polymerase II-dependent transcription > transcription elongation > ELONGATOR transcription elongation complex > component ELP6 (1); RNA biosynthesis > RNA polymerase II-dependent transcription > transcription elongation > ELONGATOR transcription elongation complex > associated regulatory component DRL1 (1)
